Oleic Acid Oxidation (SMP0463173)

Organism: Bacteroides fluxus YIT 12057
Category: Metabolite Pathway / Metabolic
Propagated by homology from SMP0002039

Summary
The process of oleic acid B-oxidation starts with a 2-trans,5-cis-tetradecadienoyl-CoA that can be either be processed by an enoyl-CoA hydratase by interacting with a water molecules resulting in a 3-hydroxy-5-cis-tetradecenoyl-CoA, which can be oxidized in the fatty acid beta-oxidation. On the other hand 2-trans,5-cis-tetradecadienoyl-CoA can become a 3-trans,5-cis-tetradecadienoyl-CoA through a isomerase. This results interact with a water molecule through a acyl-CoA thioesterase resulting in a hydrogen ion, a coenzyme A and a 3,5-tetradecadienoate

Genes in the diagram
menB, HMPREF9446_02229

Compounds and other labels in the diagram
2-trans,5-cis-tetradecadienoyl-CoA; 3,5-tetradecadienoate; 3,5-Tetradecadienoyl-CoA; 3-hydroxy-5-cis-tetradecenoyl-CoA; Acyl-CoA; Coenzyme A; Fatty acid; Hydrogen Ion; Water